Chromatin organisation > post-translational histone modification > histone lysine methylation > class-I histone methyltransferase activities > PRC2 histone methylation complex > VRN/FIS/EMF core subcomplexes > component MSI1
Arabidopsis thaliana, MapMan bin assignment (PLAZA 5.0)

Identifier: 12.3.3.2.1.1.1
Parent bin: Chromatin organisation > post-translational histone modification > histone lysine methylation > class-I histone methyltransferase activities > PRC2 histone methylation complex > VRN/FIS/EMF core subcomplexes

Genes assigned to this bin (1):
- MSI1 (Transducin/WD40 repeat-like superfamily protein)
